Organism: Ruminiclostridium papyrosolvens DSM 2782. Proteins placed by automatic annotation (unreviewed entries).

Sub-pathway: AMP from IMP
Step 1 of 2: adenylosuccinate synthase (EC 6.3.4.4). Genes: purA (Cpap_0817, F1TGJ9)
  IMP + L-aspartate + GTP = N(6)-(1,2-dicarboxyethyl)-AMP + GDP + phosphate + 2 H(+) [RHEA:15753]
Step 2 of 2: adenylosuccinate lyase (EC 4.3.2.2). Genes: Cpap_0244 (F1TI97)
  (2S)-2-[5-amino-1-(5-phospho-beta-D-ribosyl)imidazole-4-carboxamido]succinate = 5-amino-1-(5-phospho-beta-D-ribosyl)imidazole-4-carboxamide + fumarate [RHEA:23920]
  N(6)-(1,2-dicarboxyethyl)-AMP = fumarate + AMP [RHEA:16853]

Pathway: AMP biosynthesis via de novo pathway (purine metabolism) in Ruminiclostridium papyrosolvens DSM 2782.
